Chloroalkane and chloroalkene degradation in Cyanobacterium stanieri (strain ATCC 29140 / PCC 7202)
Subsystem of Path2Models BMID000000142071, a genome-scale metabolic model of Cyanobacterium stanieri (strain ATCC 29140 / PCC 7202). It holds 2 reactions and 2 genes.
The model assigns no subsystems; reactions are grouped by the KEGG pathway of their KEGG reaction, so a group may be only a fragment of its pathway. Arrows are two-way because the pipeline did not curate directions.

- H(+) + NADH(2-) + trans-3-Chloroallyl aldehyde ⇌ 3-chloroprop-2-en-1-ol + NAD(+) in the intracellular. trans-3-Chloro-2-propene-1-ol:NAD+ oxidoreductase (EC 1.1.1.1), encoded by Cyast_0899 or Cyast_2507. KEGG R05233.
- H(+) + NADH(2-) + cis-3-Chloroallyl aldehyde ⇌ cis-3-chloroprop-2-en-1-ol + NAD(+) in the intracellular. cis-3-chloro-2-propene-1-ol:NAD+ oxidoreductase (EC 1.1.1.1), encoded by Cyast_0899 or Cyast_2507. KEGG R05234.